Pathway: Quorum sensing - Rhodoluna sp. KAS3
KEGG pathway rhok02024
Organism: Rhodoluna sp. KAS3 (Prokaryotes > Bacteria > Actinomycetota > Rhodoluna)
Derived from the reference map by orthology, which does not show that the pathway is active here.
Only part of this genome's gene assignments is listed here.
Class: Cellular Processes > Cellular community - prokaryotes

Genes:
RKAS3_04810: long-chain-fatty-acid--CoA ligase [K01897; EC 6.2.1.3]
secA (RKAS3_02750): preprotein translocase subunit SecA [K03070; EC 7.4.2.8]
secG (RKAS3_05750): preprotein translocase subunit SecG [K03075]
secY (RKAS3_01650): preprotein translocase subunit SecY [K03076]
ffh (RKAS3_08400): signal recognition particle subunit SRP54 [K03106; EC 3.6.5.4]
ftsY (RKAS3_08410): fused signal recognition particle receptor [K03110]
